L-leucine biosynthesis in Alcanivorax profundi

Class: Amino-acid biosynthesis. Proteins placed by automatic annotation (unreviewed entries).

Sub-pathway: L-leucine from 3-methyl-2-oxobutanoate
Step 1 of 4: 2-isopropylmalate synthase (EC 2.3.3.13). Genes: leuA (D4A39_13150, A0A418XVK2), leuA (D4A39_05965, A0A418XYC4)
  3-methyl-2-oxobutanoate + acetyl-CoA + H2O = (2S)-2-isopropylmalate + CoA + H(+) [RHEA:21524]
Step 2 of 4: 3-isopropylmalate dehydratase (EC 4.2.1.33). Genes: leuD (D4A39_04945, A0A418Y3P8), leuC (D4A39_04950, A0A418Y3X8)
  (2R,3S)-3-isopropylmalate = (2S)-2-isopropylmalate [RHEA:32287]
Step 3 of 4: 3-isopropylmalate dehydrogenase (EC 1.1.1.85). Genes: leuB (D4A39_04935, A0A418Y3Q8)
  (2R,3S)-3-isopropylmalate + NAD(+) = 4-methyl-2-oxopentanoate + CO2 + NADH [RHEA:32271]
Step 4 of 4: branched-chain-amino-acid transaminase (EC 2.6.1.42). Genes: ilvE (D4A39_14715, A0A418XUX7)
  L-isoleucine + 2-oxoglutarate = (S)-3-methyl-2-oxopentanoate + L-glutamate [RHEA:24801]
  L-valine + 2-oxoglutarate = 3-methyl-2-oxobutanoate + L-glutamate [RHEA:24813]
  L-leucine + 2-oxoglutarate = 4-methyl-2-oxopentanoate + L-glutamate [RHEA:18321]
